# Coenzyme metabolism > coenzyme A biosynthesis > phosphopantothenoylcysteine decarboxylase

Organism: Lactuca sativa
Source: MapMan bin assignment (PLAZA 5.0)

Genes assigned to this bin (2):
- Lsat_1_v5_gn_1_28461
- Lsat_1_v5_gn_5_13160

Identifier: 7.4.4
Parent bin: Coenzyme metabolism > coenzyme A biosynthesis
